L-arginine biosynthesis in Persicirhabdus sediminis

Class: Amino-acid biosynthesis. Proteins placed by automatic annotation (unreviewed entries).

Sub-pathway: N(2)-acetyl-L-ornithine from L-glutamate
Step 1 of 4: amino-acid N-acetyltransferase (EC 2.3.1.1); glutamate N-acetyltransferase (EC 2.3.1.35). Genes: argJ (JIN82_00425, A0A8J7M9W8)
  L-glutamate + acetyl-CoA = N-acetyl-L-glutamate + CoA + H(+) [RHEA:24292]
  N(2)-acetyl-L-ornithine + L-glutamate = N-acetyl-L-glutamate + L-ornithine [RHEA:15349]
Step 2 of 4: acetylglutamate kinase (EC 2.7.2.8). Genes: argB (JIN82_08375, A0A8J7MG29)
  N-acetyl-L-glutamate + ATP = N-acetyl-L-glutamyl 5-phosphate + ADP [RHEA:14629]
Step 3 of 4: N-acetyl-gamma-glutamyl-phosphate reductase (EC 1.2.1.38). Genes: argC (JIN82_00420, A0A8J7MAS5)
  N-acetyl-L-glutamate 5-semialdehyde + phosphate + NADP(+) = N-acetyl-L-glutamyl 5-phosphate + NADPH + H(+) [RHEA:21588]

Sub-pathway: carbamoyl phosphate from bicarbonate
Step 1 of 1: carbamoyl-phosphate synthase (glutamine-hydrolyzing) (EC 6.3.5.5). Genes: carA (JIN82_09445, A0A8J7SMY2)
  hydrogencarbonate + L-glutamine + 2 ATP + H2O = carbamoyl phosphate + L-glutamate + 2 ADP + phosphate + 2 H(+) [RHEA:18633]
  L-glutamine + H2O = L-glutamate + NH4(+) [RHEA:15889]
Step 1 of 1: carbamoyl-phosphate synthase (glutamine-hydrolyzing) (EC 6.3.5.5); carbamoyl-phosphate synthase (ammonia) (EC 6.3.4.16). Genes: carB (JIN82_13995, A0A8J7SJN2)
  hydrogencarbonate + L-glutamine + 2 ATP + H2O = carbamoyl phosphate + L-glutamate + 2 ADP + phosphate + 2 H(+) [RHEA:18633]
  hydrogencarbonate + NH4(+) + 2 ATP = carbamoyl phosphate + 2 ADP + phosphate + 2 H(+) [RHEA:18029]

Sub-pathway: L-arginine from L-ornithine and carbamoyl phosphate
Step 2 of 3: argininosuccinate synthase (EC 6.3.4.5). Genes: argG (JIN82_14955, A0A8J7SLM7)
  L-citrulline + L-aspartate + ATP = 2-(N(omega)-L-arginino)succinate + AMP + diphosphate + H(+) [RHEA:10932]
Step 3 of 3: argininosuccinate lyase (EC 4.3.2.1). Genes: argH (JIN82_15520, A0A8J7MIF0)
  2-(N(omega)-L-arginino)succinate = fumarate + L-arginine [RHEA:24020]

Not placed at a step:
Other members. Genes: JIN82_10630 (A0A8J7SKA1)
